# Aminobenzoate degradation - Acinetobacter wuhouensis
KEGG pathway awu00627
Organism: Acinetobacter wuhouensis (Prokaryotes > Bacteria > other Gammaproteobacteria > Acinetobacter)
The steps and any description are KEGG's general ones. This genome's genes are matched to them by orthology.
Class: Metabolism > Xenobiotics biodegradation and metabolism

Reactions:
  Crotonoyl-CoA => (S)-3-Hydroxybutanoyl-CoA. (S)-3-Hydroxybutanoyl-CoA <=> Crotonoyl-CoA + H2O (R03026, EC 4.2.1.17). Catalysed by enoyl-CoA hydratase: BEN71_13040.
  Thiobenzamide => Thiobenzamide S-oxide. Thiobenzamide + Oxygen + NADPH + H+ <=> Thiobenzamide S-oxide + NADP+ + H2O (R07836, EC 1.14.13.-). Catalysed by monooxygenase: BEN71_16510.
  Thiobenzamide S-oxide => Thiobenzamide S,S-dioxide. Thiobenzamide S-oxide + NADPH + H+ + Oxygen <=> Thiobenzamide S,S-dioxide + NADP+ + H2O (R07837, EC 1.14.13.-). Catalysed by monooxygenase: BEN71_16510.
  Benzamide => Benzoate. Benzamide + H2O <=> Benzoate + Ammonia (R05590, EC 3.5.1.4). Catalysed by amidase: BEN71_09315.
